Thiamine diphosphate biosynthesis in Clostridium putrefaciens

Class: Cofactor biosynthesis. Proteins placed by automatic annotation (unreviewed entries).

Sub-pathway: 4-methyl-5-(2-phosphoethyl)-thiazole from 5-(2-hydroxyethyl)-4-methylthiazole
Step 1 of 1: hydroxyethylthiazole kinase (EC 2.7.1.50). Genes: thiM_2 (NCTC9836_00467, A0A381J4M8), thiM_1 (NCTC9836_00466, A0A381J5A4)
  5-(2-hydroxyethyl)-4-methylthiazole + ATP = 4-methyl-5-(2-phosphooxyethyl)-thiazole + ADP + H(+) [RHEA:24212]
Step 1 of 1: hydroxyethylthiazole kinase (EC 2.7.1.50); hydroxymethylpyrimidine kinase (EC 2.7.1.49); phosphooxymethylpyrimidine kinase (EC 2.7.4.7). Genes: thiD (NCTC9836_00075, A0A381J5T0)
  5-(2-hydroxyethyl)-4-methylthiazole + ATP = 4-methyl-5-(2-phosphooxyethyl)-thiazole + ADP + H(+) [RHEA:24212]
  4-amino-5-hydroxymethyl-2-methylpyrimidine + ATP = 4-amino-2-methyl-5-(phosphooxymethyl)pyrimidine + ADP + H(+) [RHEA:23096]
  4-amino-2-methyl-5-(phosphooxymethyl)pyrimidine + ATP = 4-amino-2-methyl-5-(diphosphooxymethyl)pyrimidine + ADP [RHEA:19893]

Sub-pathway: thiamine phosphate from 4-amino-2-methyl-5-diphosphomethylpyrimidine and 4-methyl-5-(2-phosphoethyl)-thiazole
Step 1 of 1: thiamine phosphate synthase (EC 2.5.1.3). Genes: thiE (NCTC9836_00074, A0A381J3X3)
  2-(2-carboxy-4-methylthiazol-5-yl)ethyl phosphate + 4-amino-2-methyl-5-(diphosphooxymethyl)pyrimidine + 2 H(+) = thiamine phosphate + CO2 + diphosphate [RHEA:47848]
  2-[(2R,5Z)-2-carboxy-4-methylthiazol-5(2H)-ylidene]ethyl phosphate + 4-amino-2-methyl-5-(diphosphooxymethyl)pyrimidine + 2 H(+) = thiamine phosphate + CO2 + diphosphate [RHEA:47844]
  4-methyl-5-(2-phosphooxyethyl)-thiazole + 4-amino-2-methyl-5-(diphosphooxymethyl)pyrimidine + H(+) = thiamine phosphate + diphosphate [RHEA:22328]

Not placed at a step:
Member: tRNA uracil 4-sulfurtransferase (EC 2.8.1.4). Genes: thiI (NCTC9836_02200, A0A381JBT7)
  [ThiI sulfur-carrier protein]-S-sulfanyl-L-cysteine + a uridine in tRNA + 2 reduced [2Fe-2S]-[ferredoxin] + ATP + H(+) = [ThiI sulfur-carrier protein]-L-cysteine + a 4-thiouridine in tRNA + 2 oxidized [2Fe-2S]-[ferredoxin] + AMP + diphosphate [RHEA:24176]
  [ThiS sulfur-carrier protein]-C-terminal Gly-Gly-AMP + S-sulfanyl-L-cysteinyl-[cysteine desulfurase] + AH2 = [ThiS sulfur-carrier protein]-C-terminal-Gly-aminoethanethioate + L-cysteinyl-[cysteine desulfurase] + A + AMP + 2 H(+) [RHEA:43340]
Member: phosphomethylpyrimidine synthase (EC 4.1.99.17). Genes: thiC (NCTC9836_01951, A0A381JB01)
  5-amino-1-(5-phospho-beta-D-ribosyl)imidazole + S-adenosyl-L-methionine = 4-amino-2-methyl-5-(phosphooxymethyl)pyrimidine + CO + 5'-deoxyadenosine + formate + L-methionine + 3 H(+) [RHEA:24840]
